Organism: Arabidopsis lyrata
Source: PlantRegMap
Method: promoter scan with the factor's binding motif, no further support

Genes with the motif in their promoter (1371):
311843, 311931, 312202, 312271, 312580, 312620, 312915, 313049, 313108, 313612, 313748, 313871, 313917, 313993, 314132, 314159, 314421, 314546, 314605, 314878, 314880, 315436, 315925, 316181, 316194,
316331, 316389, 316612, 316819, 316941, 317083, 317466, 317726, 317739, 317859, 318682, 318717, 318850, 318914, 319227, 319534, 320178, 320206, 320603, 320982, 321144, 321280, 321615, 322272, 322480,
322516, 323008, 323669, 323685, 323833, 323930, 324433, 324460, 324508, 325054, 325255, 325354, 325494, 326101, 326139, 326334, 326521, 326587, 326734, 326991, 327304, 327649, 327908, 328030, 328116,
328336, 328389, 328525, 328652, 329352, 329577, 329623, 330218, 330455, 331131, 331183, 331373, 332024, 332808, 333044, 333053, 333172, 333309, 333388, 333392, 333513, 333566, 333689, 333714, 333980,
334438, 334563, 334850, 334946, 335127, 335696, 336171, 336206, 336209, 336806, 336820, 336890, 336994, 337039, 337098, 337343, 337565, 337885, 338073, 338388, 338633, 338750, 339044, 339237, 339433,
339621, 339915, 340294, 340511, 340965, 341076, 341262, 341554, 341959, 342300, 342373, 342398, 342507, 342718, 342719, 342720, 342721, 342735, 342752, 342844, 343169, 343200, 343209, 343774, 344577,
344590, 344669, 344726, 344955, 345468, 345735, 345747, 346572, 346725, 347129, 347325, 347425, 347510, 347836, 348673, 349113, 349310, 349470, 349529, 349589, 349774, 349990, 350029, 350135, 350146,
350417, 350625, 350922, 350938, 351449, 351540, 351855, 351886, 351992, 352054, 352092, 352427, 353102, 353278, 353562, 353623, 353917, 354188, 354582, 355089, 355235, 355705, 355724, 355993, 356132,
357390, 357611, 357626, 358227, 358290, 358356, 358506, 358858, 359469, 359470, 359594, 359609, 359713, 470102, 470196, 470200, 470213, 470227, 470240, 470259, 470286, 470364, 470379, 470470, 470494,
470629, 470704, 470736, 470881, 471087, 471106, 471112, 471124, 471138, 471171, 471202, 471244, 471300, 471301, 471310, 471318, 471334, 471447, 471533, 471685, 471841, 471894, 471936, 472220, 472283,
472456, 472598, 472658, 472710, 472912, 472990, 473063, 473117, 473362, 473506, 473569, 473574, 473615, 473645, 473787, 473867, 473876, 473886, 473927, 473930, 474060, 474106, 474162, 474215, 474268,
474326, 474342, 474511, 474557, 474562, 474563, 474687, 474774, 474819, 474889, 475018, 475086, 475153, 475246, 475364, 475455, 475472, 475488, 475495, 475499, 475654, 475721, 475772, 476003, 476131,
476146, 476175, 476179, 476279, 476336, 476614, 476679, 476752, 476787, 476812, 476900, 476912, 476935, 476938, 477069, 477180, 477318, 477352, 477353, 477403, 477452, 477467, 477496, 477551, 477590,
477746, 477817, 477863, 477864, 477903, 477933, 478033, 478211, 478259, 478272, 478305, 478448, 478464, 478465, 478475, 478579, 478769, 478787, 478916, 478970, 478971, 479073, 479261, 479308, 479501,
479641, 479691, 479706, 479732, 479818, 479891, 479938, 479971, 479998, 480175, 480306, 480308, 480348, 480572, 480618, 480636, 480637, 480711, 480853, 480911, 480950, 480954, 480961, 480993, 481065,
481070, 481152, 481204, 481209, 481219, 481262, 481274, 481294, 481296, 481339, 481398, 481450, 481556, 481701, 481702, 481721, 482004, 482005, 482026, 482042, 482064, 482122, 482244, 482330, 482436,
482466, 482492, 482498, 482542, 482586, 482603, 482761, 482813, 482844, 482864, 482896, 482922, 482966, 483092, 483095, 483106, 483178, 483299, 483352, 483392, 483497, 483606, 483764, 483863, 484042,
484055, 484088, 484092, 484149, 484168, 484253, 484298, 484442, 484449, 484460, 484472, 484484, 484790, 484840, 484851, 484858, 484885, 484959, 484968, 485023, 485138, 485206, 485217, 485234, 485314,
485372, 485604, 485607, 485609, 485806, 485811, 485940, 485977, 486035, 486202, 486205, 486206, 486216, 486264, 486428, 486510, 486521, 486522, 486690, 486691, 486769, 486783, 486784, 486830, 486909,
486972, 486989, 487036, 487053, 487079, 487185, 487347, 487372, 487444, 487581, 487657, 487659, 487679, 487721, 487791, 487887, 488134, 488142, 488211, 488304, 488346, 488382, 488480, 488496, 488501,
488575, 488687, 488727, 488766, 488786, 488851, 488907, 489037, 489075, 489205, 489289, 489353, 489440, 489488, 489724, 489755, 489762, 489780, 489792, 489814, 489817, 489818, 489855, 489910, 490019,
490032, 490036, 490080, 490089, 490126, 490205, 490265, 490376, 490436, 490539, 490588, 490673, 490711, 490730, 490739, 490803, 490823, 490852, 490882, 490934, 491007, 491023, 491088, 491124, 491154,
491252, 491335, 491583, 491666, 491720, 491792, 491796, 491811, 491815, 491816, 491957, 492153, 492175, 492181, 492244, 492328, 492485, 492557, 492614, 492664, 492675, 492863, 492869, 492876, 492939,
493100, 493129, 493136, 493227, 493233, 493279, 493316, 493361, 493415, 493473, 493583, 493675, 493828, 493934, 493991, 494098, 494156, 494217, 494406, 494418, 494525, 494684, 494702, 494776, 494821,
494823, 494878, 495012, 495114, 495170, 495191, 495306, 495386, 495591, 495650, 495668, 495760, 495767, 495958, 495968, 495972, 496047, 496089, 496109, 496148, 496221, 496269, 496480, 496535, 496682,
496683, 496790, 496822, 496922, 496924, 496951, 496965, 496967, 497246, 497320, 497397, 497408, 497409, 497464, 497488, 887404, 887565, 887593, 887640, 887666, 887864, 887889, 887901, 887923, 887947,
887948, 887971, 888335, 888428, 888447, 888834, 888976, 889070, 889083, 889135, 889734, 889956, 890236, 890299, 890387, 890595, 890779, 891016, 891049, 891050, 891076, 891186, 891237, 891370, 891390,
891481, 891504, 891600, 891959, 892173, 892283, 892425, 892431, 892570, 893002, 893082, 893609, 893725, 893746, 893752, 893755, 894086, 894141, 894292, 894397, 894450, 894454, 894491, 894641, 894732,
894733, 894873, 895016, 895170, 895265, 895396, 895453, 895999, 896306, 896310, 896454, 896547, 896724, 896727, 896728, 896760, 896925, 896999, 897023, 897115, 897209, 897334, 897335, 897475, 897487,
897488, 897584, 897595, 897634, 898158, 898355, 898532, 898830, 898933, 899203, 899295, 899689, 899744, 899870, 900118, 900119, 900138, 900320, 900355, 900413, 900473, 900542, 900755, 900835, 900998,
901095, 901208, 901220, 901241, 901385, 901436, 901651, 901726, 901769, 901922, 901967, 902111, 902523, 902574, 902591, 902651, 902806, 903064, 903316, 903317, 903601, 903729, 903959, 903963, 904095,
904725, 904903, 905006, 905056, 905205, 905234, 905301, 905565, 905670, 905698, 905775, 905825, 905826, 905917, 906015, 906101, 906152, 906155, 906179, 906268, 906399, 906520, 906617, 906784, 906915,
906916, 906917, 907024, 907180, 907221, 907544, 907564, 907632, 907710, 907764, 907782, 907967, 908026, 908078, 908129, 908255, 908477, 908653, 909112, 909198, 909243, 909249, 909279, 909351, 909433,
909435, 910031, 910034, 910236, 910348, 910512, 910982, 911216, 911461, 911478, 911640, 911737, 911743, 911846, 912200, 912736, 912819, 912828, 912837, 912885, 912905, 913003, 913391, 913407, 913424,
913534, 913598, 913634, 913642, 913737, 913773, 913806, 913909, 913964, 914269, 914570, 914784, 914878, 915038, 915117, 915141, 915481, 915648, 915663, 915731, 915748, 915837, 915870, 915876, 915880,
915897, 915959, 916172, 916233, 916238, 916250, 916277, 916294, 916358, 916395, 916639, 916806, 917563, 917615, 918145, 918311, 918637, 918672, 918805, 918895, 919020, 919092, 919108, 919111, 919135,
919223, 919385, 919409, 919413, 919615, 919738, 920018, 920224, 920276, 920348, 920458, 920489, 920561, 920564, 920600, 920711, 920737, 920833, 920906, 921261, 921272, 921341, 921362, 921530, 921545,
921631, 921722, 921730, 921752, 921847, 921906, 922030, 922049, 922228, 922237, 922318, 922444, 922460, 922568, 922640, 922697, 922711, 922723, 922942, 922958, 922976, 923008, 923017, 923116, 923168,
923193, 923365, 923366, 923386, 923394, 923482, 923557, 923591, 923669, 923726, 923752, 923753, 923776, 923799, 923825, 923839, 923861, 923954, 924047, 924050, 924459, 924478, 924530, 924531, 924663,
924708, 925061, 925191, 925197, 925208, 925286, 925338, 925658, 925745, 925827, 925941, 926011, 926121, 926155, 926218, 926279, 926315, 926358, 926455, 926461, 926502, 926503, 926504, 926609, 926612,
926783, 926907, 926990, 927000, 927017, 927052, 927086, 927139, 927157, 927187, 927402, 927413, 927433, 927491, 927619, 927665, 927697, 927712, 927721, 927748, 927824, 927902, 927910, 927989, 928022,
928097, 928156, 928195, 928208, 928248, 928358, 928450, 928910, 928972, 928978, 929111, 929328, 929395, 929425, 929506, 929675, 929682, 929758, 929847, 929976, 929977, 930004, 930029, 930040, 930058,
930119, 930149, 930151, 930194, 930229, 930296, 930329, 930374, 930418, 930445, 930482, 930508, 930528, 930544, 930659, 930764, 930907, 931236, 931346, 931392, 931502, 931606, 931939, 932028, 932118,
932280, 932307, 932325, 932329, 932406, 932434, 932464, 932470, 932524, 932542, 932616, 932690, 932903, 932907, 932913, 932919, 932920, 932927, 932931, 932998, 933138, 933450, 933615, 933639, 933654,
933817, 933819, 933869, 934018, 934049, 934247, 934248, 934259, 934322, 934323, 934482, 934699, 934718, 934878, 934902, 934913, 934932, 935150, 935222, 935495, 935507, 935540, 935730, 936022, 936049,
936255, 936256, 936294, 936392, 936456, 936491, 936492, 936615, 936654, 936786, 936864, 937109, 937138, 937299, 937363, 937466, 937577, 937710, 937812, 937924, 937966, 938107, 938193, 938326, 938344,
938385, 938484, 938592, 938727, 938731, 938899, 939090, 939103, 939327, 939339, 939348, 939468, 939607, 939666, 939679, 939687, 939752, 939998, 940009, 940076, 940175, 940289, 940290, 940337, 940511,
940570, 940598, 940600, 940635, 940786, 940804, 940920, 941021, 941038, 941065, 941071, 941198, 941199, 941200, 941230, 941395, 941404, 941410, 941451, 941522, 941614, 941623, 941687, 941862, 941909,
942023, 942024, 942071, 942077, 942130, 942407, 942558, 942583, 942611, 942694, 942697, 942728, 942732, 942841, 942904, 942928, 943191, 943255, 943283, 943349, 943398, 943606, 943625, 943669, 943823,
943991, 943995, 944003, 944022, 944105, 944205, 944253, 944393, 944439, 944508, 944519, 944690, 944715, 945049, 945082, 945136, 945138, 945158, 945188, 945284, 945414, 945574, 945678, 945706, 945842,
945854, 945926, 946256, 946418, 946420, 946585, 946631, 946651, 946655, 946710, 946806, 946855, 946959, 946986, 947025, 947117, 947129, 947150, 947151, 947322, 947377, 947495, 947553, 947574, 947595,
947722, 947763, 947863, 948014, 948084, 948148, 948195, 948265, 948291, 948398, 948432, 948498, 948528, 948631, 948744, 948820, 948854, 948943, 948975, 949010, 949034, 949036, 949042, 949043, 949096,
949141, 949357, 949413, 949560, 949594, 949598, 949638, 949648, 949660, 949661, 949753, 949772, 949921, 949931, 949996, 949999, 950041, 950280, 950384, 950397, 950547, 950559, 950672, 950731, 950858,
950859, 950989, 950998, 951049, 951075, 951102, 951147, 951175, 951178, 951224, 951276, 951380, 951404, 951409, 951414, 951424, 951425, 951503, 951580, 951679, 951745, 951826, 951922, 951925, 951940,
951976, 952033, 952063, 952066, 952076, 952099, 952184, 952352, 952368, 952385, 952442, 952447, 952450, 952462, 952513, 952526, 952585, 952590, 952594, 952629, 952640

Regulon: 312283 targets
